Clusters of the STRING functional association network
Organism: Mycobacteroides chelonae
Each line gives the genes, then the name.

sucC, sucD_2, AKC40064.1, AKC41561.1, sdhA_1, sdhB -> CoA-ligase, and Succinate dehydrogenase/Fumarate reductase transmembrane subunit
AKC40406.1, AKC40809.1, prpD, prpB, gltA1 -> Propionate metabolic process
AKC41305.1, leuD, leuC, leuB, ilvC, ilvH, ilvB1, AKC40660.1, AKC40901.1, AKC40904.1 -> Branched-chain amino acid biosynthetic process
AKC41305.1, ilvC, ilvH, ilvB1, AKC40660.1 -> Valine biosynthetic process
gltB_1, gltD, AKC38232.1, rocA1, AKC38238.1, AKC38239.1, AKC38240.1, AKC41240.1, pepN_2, glnA_4, AKC38766.1, gcvT_2, AKC39064.1, gcvP, AKC39303.1, gadB, AKC40171.1, AKC40344.1, ybdK_2, AKC40903.1 -> Mixed, incl. Glutamate metabolic process, and Glycine catabolic process
gltB_1, gltD, AKC38232.1, AKC41240.1, pepN_2, glnA_4, AKC38766.1, gcvT_2, AKC39064.1, gcvP, AKC39303.1, gadB, AKC40171.1, ybdK_2, AKC40903.1 -> Mixed, incl. Glutamate metabolic process, and Glycine catabolic process
AKC41240.1, glnA_4, gcvT_2, AKC39064.1, gcvP, gadB, AKC40171.1 -> Glycine catabolic process, and Glutamate catabolic process
rocA1, AKC38238.1, AKC38239.1, AKC38240.1, AKC40344.1 -> Proline metabolic process, and DinB superfamily
gnd, AKC37494.1, AKC41065.1, pgi, gtaB, prs, eno, glpX, AKC41182.1, glgC_2, glgB, AKC41202.1, AKC38352.1, rpiB_3, AKC38562.1, AKC38586.1, malP, yqjI_2, pyk, glgX_1, tkt, tal, zwf, AKC39285.1, AKC39286.1, tpiA_1, pgk, gapA, rpe, AKC39490.1, pfkA, treA, pgm, AKC40027.1, gpmA, AKC40405.1, otsA, fba, AKC40962.1, AKC40963.1 -> Pentose phosphate pathway, and Starch and sucrose metabolism
gnd, AKC37494.1, pgi, prs, eno, glpX, rpiB_3, AKC38562.1, yqjI_2, pyk, tkt, tal, zwf, AKC39285.1, AKC39286.1, tpiA_1, pgk, gapA, rpe, AKC39490.1, pfkA, AKC40027.1, gpmA, AKC40405.1, fba -> Pentose phosphate pathway, and Glycolysis
AKC37494.1, pgi, prs, eno, glpX, rpiB_3, AKC38562.1, pyk, tkt, tal, tpiA_1, pgk, gapA, rpe, pfkA, gpmA, AKC40405.1, fba -> Glycolysis, and Pentose phosphate pathway
AKC37494.1, pgi, eno, glpX, pyk, tkt, tal, tpiA_1, pgk, gapA, pfkA, gpmA, fba -> Glycolysis, and Transketolase or transaldolase activity
AKC37494.1, eno, pyk, tpiA_1, pgk, gapA, gpmA -> Glycolysis
pgi, tkt, tal, pfkA, fba -> Pentose phosphate pathway
prs, rpiB_3, AKC38562.1, rpe, AKC40405.1 -> Pentose catabolic process, and Aldehyde-lyase activity
gnd, yqjI_2, zwf, AKC39285.1, AKC39286.1, AKC40027.1 -> Pentose-phosphate shunt, and Shikimate kinase
AKC41065.1, gtaB, AKC41182.1, glgC_2, glgB, AKC41202.1, AKC38352.1, AKC38586.1, malP, glgX_1, treA, pgm, otsA -> Starch and sucrose metabolism
gtaB, AKC41182.1, glgC_2, AKC38352.1, pgm -> Glycogen metabolic process, and UDP-glucose metabolic process
AKC37516.1, AKC37944.1, AKC37945.1, AKC38127.1, AKC41158.1, AKC38130.1, AKC38131.1, AKC38132.1, AKC41176.1, AKC38392.1, AKC38855.1, thcA, AKC41467.1, adhC2, lat, lrp_1, AKC40037.1, gabD_2, AKC40089.1, AKC40510.1, AKC40636.1, AKC40707.1, AKC40708.1, AKC40709.1, AKC40710.1, AKC40711.1, AKC40762.1, AKC40800.1 -> Mixed, incl. Tyrosine metabolism, and Aldehyde dehydrogenase family
AKC37516.1, AKC37944.1, AKC37945.1, AKC41176.1, AKC38392.1, AKC38855.1, thcA, AKC41467.1, adhC2, AKC40089.1, AKC40510.1, AKC40636.1, AKC40762.1, AKC40800.1 -> Tyrosine metabolism, and Alcohol dehydrogenase (NADP+) activity
AKC37944.1, AKC37945.1, AKC38392.1, AKC38855.1, thcA, adhC2, AKC40762.1, AKC40800.1 -> Mixed, incl. Alcohol dehydrogenase (NADP+) activity, and Aldehyde dehydrogenase (NAD+) activity
AKC37516.1, AKC41176.1, AKC41467.1, AKC40089.1, AKC40510.1, AKC40636.1 -> Tyrosine metabolism
AKC38127.1, AKC41158.1, AKC38130.1, AKC38131.1, AKC38132.1, AKC40707.1, AKC40708.1, AKC40709.1, AKC40710.1, AKC40711.1 -> Mixed, incl. Valine catabolic process, and NAD-binding of NADP-dependent 3-hydroxyisobutyrate dehydrogenase
AKC40707.1, AKC40708.1, AKC40709.1, AKC40710.1, AKC40711.1 -> Mixed, incl. NAD-binding of NADP-dependent 3-hydroxyisobutyrate dehydrogenase, and Ascorbate and aldarate metabolism
AKC38127.1, AKC41158.1, AKC38130.1, AKC38131.1, AKC38132.1 -> Valine catabolic process, and Helix_turn_helix multiple antibiotic resistance protein
AKC37335.1, AKC37336.1, AKC37338.1, AKC37339.1, AKC37340.1, AKC37341.1, AKC37342.1, AKC37343.1, AKC37344.1, AKC37953.1, AKC37954.1, AKC37955.1, AKC37956.1, AKC37957.1, AKC37958.1, AKC37959.1, AKC41127.1, AKC37960.1, AKC38277.1, AKC38278.1, AKC40318.1 -> Mixed, incl. N,N-dimethylaniline monooxygenase activity, and Response to acidic pH
AKC37344.1, AKC37953.1, AKC37954.1, AKC37955.1, AKC37956.1, AKC37957.1, AKC37958.1, AKC37959.1, AKC41127.1, AKC37960.1, AKC38277.1, AKC38278.1, AKC40318.1 -> Mixed, incl. N,N-dimethylaniline monooxygenase activity, and Response to acidic pH
AKC37953.1, AKC37954.1, AKC37955.1, AKC37956.1, AKC37958.1, AKC37959.1 -> Mixed, incl. Thioesterase-like superfamily, and Zinc-binding dehydrogenase
AKC37344.1, AKC37957.1, AKC38277.1, AKC38278.1, AKC40318.1 -> N,N-dimethylaniline monooxygenase activity, and Response to acidic pH
AKC37339.1, AKC37340.1, AKC37341.1, AKC37342.1, AKC37343.1 -> Pyridine nucleotide-disulphide oxidoreductase, and Steroid degradation
AKC37615.1, AKC37742.1, AKC37743.1, AKC37744.1, mrpD, AKC37745.1, AKC41076.1, AKC37749.1, AKC37750.1, AKC38019.1, glbO, AKC38520.1, AKC38521.1, AKC38522.1, AKC38779.1, ctaF, petB, AKC41281.1, qcrC, ctaE_1, AKC38861.1, AKC38862.1, nqo6, AKC41295.1, nqo4, AKC38865.1, nqo1_1, AKC38866.1, AKC38867.1, nqo9, AKC41297.1, nuoK, AKC38870.1, AKC38871.1, AKC38872.1, AKC41349.1, AKC39117.1, AKC39163.1, ctaA, ctaB, AKC41404.1, AKC41411.1, AKC39485.1, AKC39486.1, AKC41443.1, AKC39572.1, AKC39625.1, AKC39651.1, rnhB, AKC39653.1, AKC39767.1, ctaD, AKC39852.1, AKC40624.1 -> Mixed, incl. Oxidoreduction-driven active transmembrane transporter activity, and Oxidative phosphorylation
AKC37742.1, AKC37743.1, AKC37744.1, mrpD, AKC37745.1, AKC41076.1, AKC37749.1, AKC37750.1, AKC38019.1, AKC38779.1, ctaF, petB, AKC41281.1, qcrC, ctaE_1, AKC38861.1, AKC38862.1, nqo6, AKC41295.1, nqo4, AKC38865.1, nqo1_1, AKC38866.1, AKC38867.1, nqo9, AKC41297.1, nuoK, AKC38870.1, AKC38871.1, AKC38872.1, AKC41349.1, AKC39117.1, AKC39163.1, ctaA, ctaB, AKC41404.1, AKC39485.1, AKC39486.1, AKC41443.1, AKC39572.1, AKC39625.1, AKC39767.1, ctaD, AKC39852.1, AKC40624.1 -> Oxidoreduction-driven active transmembrane transporter activity, and Oxidative phosphorylation
AKC38019.1, AKC38779.1, ctaF, petB, AKC41281.1, qcrC, ctaE_1, AKC38861.1, AKC38862.1, nqo6, AKC41295.1, nqo4, AKC38865.1, nqo1_1, AKC38866.1, AKC38867.1, nqo9, AKC41297.1, nuoK, AKC38870.1, AKC38871.1, AKC38872.1, AKC41349.1, AKC39117.1, AKC39163.1, ctaA, ctaB, AKC41404.1, AKC39572.1, AKC39625.1, AKC39767.1, ctaD, AKC39852.1, AKC40624.1 -> Oxidoreduction-driven active transmembrane transporter activity, and Quinone
AKC38861.1, AKC38862.1, nqo6, AKC41295.1, nqo4, AKC38865.1, nqo1_1, AKC38866.1, AKC38867.1, nqo9, AKC41297.1, nuoK, AKC38870.1, AKC38871.1, AKC38872.1, AKC39163.1, AKC39572.1, AKC39767.1, AKC39852.1 -> Quinone, and NADH dehydrogenase complex
AKC38862.1, nqo6, AKC41295.1, nqo4, AKC38865.1, nqo1_1, AKC38866.1, AKC38867.1, nqo9, AKC41297.1, nuoK, AKC38870.1, AKC38871.1, AKC38872.1 -> Quinone, and NADH dehydrogenase complex
AKC38862.1, nqo6, nqo4, AKC38865.1, nqo1_1, AKC38867.1, nqo9, AKC41297.1 -> Quinone
AKC41295.1, AKC38866.1, nuoK, AKC38870.1, AKC38871.1, AKC38872.1 -> ATP synthesis coupled electron transport
AKC38019.1, AKC38779.1, ctaF, petB, AKC41281.1, qcrC, ctaE_1, AKC39117.1, AKC41404.1, AKC39625.1, ctaD, AKC40624.1 -> Cytochrome-c oxidase activity, and Ubiquinol-cytochrome-c reductase activity
AKC38779.1, ctaF, petB, qcrC, ctaE_1, ctaD -> Cytochrome-c oxidase activity, and Ubiquinol-cytochrome-c reductase activity
AKC37742.1, AKC37743.1, AKC37744.1, mrpD, AKC37745.1, AKC41076.1 -> Antiporter activity, and Proton-conducting membrane transporter
